Organism: Bacillus taeanensis. Proteins placed by automatic annotation (unreviewed entries).

Sub-pathway: 5-aminolevulinate from L-glutamyl-tRNA(Glu)
Step 1 of 2: glutamyl-tRNA reductase (EC 1.2.1.70). Genes: hemA (DS031_02160, A0A366Y2G8)
  (S)-4-amino-5-oxopentanoate + tRNA(Glu) + NADP(+) = L-glutamyl-tRNA(Glu) + NADPH + H(+) [RHEA:12344]
Step 2 of 2: glutamate-1-semialdehyde 2,1-aminomutase (EC 5.4.3.8). Genes: hemL (DS031_18055, A0A366XVD9), hemL (DS031_02185, A0A366XZ13)
  (S)-4-amino-5-oxopentanoate = 5-aminolevulinate [RHEA:14265]

Sub-pathway: coproporphyrinogen-III from 5-aminolevulinate
Step 1 of 4: porphobilinogen synthase (EC 4.2.1.24). Genes: DS031_02180 (A0A366Y169)
  2 5-aminolevulinate = porphobilinogen + 2 H2O + H(+) [RHEA:24064]
Step 3 of 4: uroporphyrinogen-III synthase (EC 4.2.1.75). Genes: DS031_02175 (A0A366Y058)
  hydroxymethylbilane = uroporphyrinogen III + H2O [RHEA:18965]
Step 4 of 4: uroporphyrinogen decarboxylase (EC 4.1.1.37). Genes: hemE (DS031_11745, A0A366XUG8)
  uroporphyrinogen III + 4 H(+) = coproporphyrinogen III + 4 CO2 [RHEA:19865]

Pathway: protoporphyrin-IX biosynthesis (porphyrin-containing compound metabolism) in Bacillus taeanensis.
